A KEGG organism pathway
Organism: Demequina sediminis (Prokaryotes > Bacteria > Actinomycetota > Demequina)
Genes are placed on KEGG's reference pathway by orthology. The organism may not use every step.
Only part of this genome's gene assignments is listed here.

Genes
- tag (GCM25873_20910): DNA-3-methyladenine glycosylase I [K01246; EC 3.2.2.20]
- GCM25873_01790: hypothetical protein [K01972; EC 6.5.1.2]
- GCM25873_17480: hypothetical protein [K03648; EC 3.2.2.27]
- nth (GCM25873_23650): endonuclease III [K10773; EC 3.2.2.-, 4.2.99.18]

The pathway described above: Base excision repair - Demequina sediminis
KEGG pathway dss03410
Class: Genetic Information Processing > Replication and repair
